# Cell division > meiotic recombination > meiotic crossover > class II interference-insensitive crossover pathway > MUS81-dependent pathway

Organism: Glycine max
Source: MapMan bin assignment (MapMan store resource 533)

Cell division > meiotic recombination > meiotic crossover > class II interference-insensitive crossover pathway > MUS81-dependent pathway > MUS81-EME1 Holliday junction cleavage heterodimer (3):
- LOC100798497 (crossover junction endonuclease MUS81)
- LOC100801969 (crossover junction endonuclease EME1B)
- LOC100813276 (crossover junction endonuclease EME1B)

Identifier: 13.3.5.2.1
Parent bin: Cell division > meiotic recombination > meiotic crossover > class II interference-insensitive crossover pathway
Child terms with annotated genes: Cell division > meiotic recombination > meiotic crossover > class II interference-insensitive crossover pathway > MUS81-dependent pathway > MUS81-EME1 Holliday junction cleavage heterodimer (3)
